A KEGG organism pathway
Organism: Verticillium alfalfae (Eukaryotes > Fungi > Ascomycetes > Sordariomycetes)
Genes are placed on KEGG's reference pathway by orthology. The organism may not use every step.

[Reactions]
2-Oxo-3-hydroxy-4-phosphobutanoate <=> O-Phospho-4-hydroxy-L-threonine. O-Phospho-4-hydroxy-L-threonine + 2-Oxoglutarate <=> 2-Oxo-3-hydroxy-4-phosphobutanoate + L-Glutamate (R05085, EC 2.6.1.52). Catalysed by phosphoserine aminotransferase: VDBG_00093.
Pyridoxine phosphate => Pyridoxal phosphate. Pyridoxine phosphate + Oxygen <=> Hydrogen peroxide + Pyridoxal phosphate (R00278, EC 1.4.3.5). Catalysed by pyridoxamine 5'-phosphate oxidase: VDBG_00867, VDBG_01249.
D-Ribose 5-phosphate + D-Glyceraldehyde 3-phosphate + L-Glutamine => Pyridoxal phosphate. D-Ribose 5-phosphate + D-Glyceraldehyde 3-phosphate + L-Glutamine <=> Pyridoxal phosphate + L-Glutamate + 3 H2O + Orthophosphate (R10089, EC 4.3.3.6). Catalysed by pyridoxal 5'-phosphate synthase pdxS subunit: VDBG_09617.
O-Phospho-4-hydroxy-L-threonine => 4-Hydroxy-L-threonine. O-Phospho-4-hydroxy-L-threonine + H2O <=> 4-Hydroxy-L-threonine + Orthophosphate (R05086, EC 4.2.3.1). Catalysed by threonine synthase: VDBG_01554.
Pyridoxine <=> Pyridoxal. Pyridoxine + NADP+ <=> Pyridoxal + NADPH + H+ (R01708, EC 1.1.1.65). Catalysed by pyridoxine 4-dehydrogenase: VDBG_04680, VDBG_06070.
Pyridoxal => Pyridoxal phosphate. ATP + Pyridoxal <=> ADP + Pyridoxal phosphate (R00174, EC 2.7.1.35). Catalysed by pyridoxine kinase: VDBG_04773.
Pyridoxine <=> Pyridoxal. Pyridoxine + Oxygen <=> Pyridoxal + Hydrogen peroxide (R01711, EC 1.4.3.5). Catalysed by pyridoxamine 5'-phosphate oxidase: VDBG_00867, VDBG_01249.
Pyridoxine => Pyridoxine phosphate. ATP + Pyridoxine <=> ADP + Pyridoxine phosphate (R01909, EC 2.7.1.35). Catalysed by pyridoxine kinase: VDBG_04773.
Pyridoxamine phosphate => Pyridoxal phosphate. Pyridoxamine phosphate + H2O + Oxygen <=> Pyridoxal phosphate + Ammonia + Hydrogen peroxide (R00277, EC 1.4.3.5). Catalysed by pyridoxamine 5'-phosphate oxidase: VDBG_00867, VDBG_01249.
Pyridoxamine <=> Pyridoxal. Pyridoxamine + H2O + Oxygen <=> Pyridoxal + Ammonia + Hydrogen peroxide (R01710, EC 1.4.3.5). Catalysed by pyridoxamine 5'-phosphate oxidase: VDBG_00867, VDBG_01249.
Pyridoxamine => Pyridoxamine phosphate. ATP + Pyridoxamine <=> ADP + Pyridoxamine phosphate (R02493, EC 2.7.1.35). Catalysed by pyridoxine kinase: VDBG_04773.

This pathway is Vitamin B6 metabolism - Verticillium alfalfae.
KEGG pathway val00750
Class: Metabolism > Metabolism of cofactors and vitamins
